Oxidative phosphorylation - Mammaliicoccus lentus
KEGG pathway mlen00190
Organism: Mammaliicoccus lentus (Prokaryotes > Bacteria > Bacilli > Mammaliicoccus)
The steps and any description are KEGG's general ones. This genome's genes are matched to them by orthology.
Class: Metabolism > Energy metabolism

## Reactions
- Succinate + Quinone => Fumarate + Hydroquinone. Quinone + Succinate <=> Hydroquinone + Fumarate (R02164, EC 1.3.5.1). Catalysed by succinate dehydrogenase flavoprotein subunit: sdhA (H3V22_00195); succinate dehydrogenase iron-sulfur subunit: sdhB (H3V22_00200); succinate dehydrogenase cytochrome b subunit: H3V22_00190.

## Other genes on the map
- H3V22_13840: cytochrome ubiquinol oxidase subunit I [K00425; EC 7.1.1.7]
- H3V22_13845: cytochrome d ubiquinol oxidase subunit II [K00426; EC 7.1.1.7]
- H3V22_04325: RNA degradosome polyphosphate kinase [K00937; EC 2.7.4.1]
- atpB (H3V22_05510): F-type H+-transporting ATPase subunit a [K02108]
- H3V22_05500: F0F1 ATP synthase subunit B [K02109]
- atpE (H3V22_05505): F-type H+-transporting ATPase subunit c [K02110]
- H3V22_05490: F0F1 ATP synthase subunit alpha [K02111; EC 7.1.2.2, 7.2.2.1]
- atpD (H3V22_05480): F0F1 ATP synthase subunit beta [K02112; EC 7.1.2.2, 7.2.2.1]
- H3V22_05475: F0F1 ATP synthase subunit epsilon [K02114]
- H3V22_00040: protoheme IX farnesyltransferase [K02257; EC 2.5.1.141]
- H3V22_00035: heme A synthase [K02259; EC 1.17.99.9]
- ctaD (H3V22_00050): cytochrome c oxidase subunit I [K02274; EC 7.1.1.9]
- H3V22_02185: b(o/a)3-type cytochrome-c oxidase subunit 1 [K02274; EC 7.1.1.9]
- coxB (H3V22_00045): cytochrome c oxidase subunit II [K02275; EC 7.1.1.9]
- H3V22_02180: cytochrome B5 [K02275; EC 7.1.1.9]
- H3V22_00055: cytochrome c oxidase subunit 3 [K02276; EC 7.1.1.9]
- H3V22_00060: cytochrome C oxidase subunit IV family protein [K02277; EC 7.1.1.9]
- qoxA (H3V22_13700): cytochrome aa3 quinol oxidase subunit II [K02826; EC 7.1.1.5]
- qoxB (H3V22_13695): cytochrome aa3 quinol oxidase subunit I [K02827; EC 7.1.1.5]
- qoxC (H3V22_13690): cytochrome aa3 quinol oxidase subunit III [K02828; EC 7.1.1.5]
- qoxD (H3V22_13685): cytochrome aa3 quinol oxidase subunit IV [K02829; EC 7.1.1.5]
- H3V22_12995: NAD(P)/FAD-dependent oxidoreductase [K03885; EC 1.6.5.9]
- H3V22_13010: NAD(P)/FAD-dependent oxidoreductase [K03885; EC 1.6.5.9]
- H3V22_02295: ubiquinol-cytochrome c reductase iron-sulfur subunit [K03886; EC 7.1.1.8]
- H3V22_02290: cytochrome b6 [K03887; EC 7.1.1.8]
- H3V22_02285: c-type cytochrome [K03888; EC 7.1.1.8]
- H3V22_04950: manganese-dependent inorganic pyrophosphatase [K15986; EC 3.6.1.1]

## Modules complete in this genome
- Cytochrome bc1 complex respiratory unit (M00151)
- Cytochrome c oxidase, prokaryotes (M00155)
- Cytochrome aa3-600 menaquinol oxidase (M00416)
- F-type ATPase, prokaryotes and chloroplasts (M00157)
